Lysine degradation - Peromyscus maniculatus bairdii (prairie deer mouse)
KEGG pathway pmav00310
Organism: Peromyscus maniculatus bairdii (prairie deer mouse) (Eukaryotes > Animals > Mammals > Rodents)
Projected from a reference pathway through KEGG orthologs, so not all of it need apply to this organism.
Only part of this genome's gene assignments is listed here.
Class: Metabolism > Amino acid metabolism

Lysine degradation, lysine => saccharopine => acetoacetyl-CoA (module M00032, complete in this genome)
(1) L-Lysine => N6-(L-1,3-Dicarboxypropyl)-L-lysine. N6-(L-1,3-Dicarboxypropyl)-L-lysine + NADP+ + H2O <=> L-Lysine + 2-Oxoglutarate + NADPH + H+ (R00716, EC 1.5.1.8). Catalysed by alpha-aminoadipic semialdehyde synthase: Aass (102911734).
(2) N6-(L-1,3-Dicarboxypropyl)-L-lysine <=> L-2-Aminoadipate 6-semialdehyde. N6-(L-1,3-Dicarboxypropyl)-L-lysine + NAD+ + H2O <=> L-Glutamate + L-2-Aminoadipate 6-semialdehyde + NADH + H+ (R02313, EC 1.5.1.9). Catalysed by alpha-aminoadipic semialdehyde synthase: Aass.
(3) L-2-Aminoadipate 6-semialdehyde => L-2-Aminoadipate. L-2-Aminoadipate 6-semialdehyde + NAD+ + H2O <=> L-2-Aminoadipate + NADH + H+ (R03102, EC 1.2.1.31). Catalysed by aldehyde dehydrogenase family 7 member A1: Aldh7a1 (102923309). Alternatively: L-2-Aminoadipate 6-semialdehyde + NADP+ + H2O <=> L-2-Aminoadipate + NADPH + H+ (R03103, EC 1.2.1.31). Catalysed by aldehyde dehydrogenase family 7 member A1: Aldh7a1.
(4) L-2-Aminoadipate <=> 2-Oxoadipate. L-2-Aminoadipate + 2-Oxoglutarate <=> 2-Oxoadipate + L-Glutamate (R01939, EC 2.6.1.39). Catalysed by kynurenine/2-aminoadipate aminotransferase: Aadat (102924174).
(5) 2-Oxoadipate + Enzyme N6-(lipoyl)lysine => [Dihydrolipoyllysine-residue succinyltransferase] S-glutaryldihydrolipoyllysine. 2-Oxoadipate + Enzyme N6-(lipoyl)lysine <=> [Dihydrolipoyllysine-residue succinyltransferase] S-glutaryldihydrolipoyllysine + CO2 (R01940, EC 1.2.4.-). Catalysed by 2-oxoadipate dehydrogenase E1 component: Dhtkd1 (102922840). Alternatively: 2-Oxoadipate + Thiamin diphosphate <=> 4-Carboxy-1-hydroxybutyryl-ThPP + CO2 (R13166, EC 1.2.4.-). Catalysed by 2-oxoadipate dehydrogenase E1 component: Dhtkd1. Then: 4-Carboxy-1-hydroxybutyryl-ThPP + Enzyme N6-(lipoyl)lysine <=> [Dihydrolipoyllysine-residue succinyltransferase] S-glutaryldihydrolipoyllysine + Thiamin diphosphate (R13167, EC 1.2.4.-). Catalysed by 2-oxoadipate dehydrogenase E1 component: Dhtkd1.
(6) [Dihydrolipoyllysine-residue succinyltransferase] S-glutaryldihydrolipoyllysine => Glutaryl-CoA. Glutaryl-CoA + Enzyme N6-(dihydrolipoyl)lysine <=> CoA + [Dihydrolipoyllysine-residue succinyltransferase] S-glutaryldihydrolipoyllysine (R02571, EC 2.3.1.61). Catalysed by 2-oxoglutarate dehydrogenase E2 component (dihydrolipoamide succinyltransferase): Dlst (102921761).
* Alternative to steps 5-6: 2-Oxoadipate => Glutaryl-CoA. 2-Oxoadipate + CoA + NAD+ <=> Glutaryl-CoA + CO2 + NADH + H+ (R01933, EC 1.2.1.-). Catalysed by dihydrolipoyl dehydrogenase: Dld (102917577); 2-oxoglutarate dehydrogenase E2 component (dihydrolipoamide succinyltransferase): Dlst; 2-oxoadipate dehydrogenase E1 component: Dhtkd1.
(7) New starting compound: Enzyme N6-(dihydrolipoyl)lysine => Enzyme N6-(lipoyl)lysine. Enzyme N6-(dihydrolipoyl)lysine + NAD+ <=> Enzyme N6-(lipoyl)lysine + NADH + H+ (R07618, EC 1.8.1.4). Catalysed by dihydrolipoyl dehydrogenase: Dld.
(8) From the product of step 6: Glutaryl-CoA => Crotonoyl-CoA. Glutaryl-CoA + Electron-transferring flavoprotein <=> Crotonoyl-CoA + Reduced electron-transferring flavoprotein + CO2 (R02488, EC 1.3.8.6). Catalysed by glutaryl-CoA dehydrogenase: Gcdh (102903391).
(9) Crotonoyl-CoA => (S)-3-Hydroxybutanoyl-CoA. (S)-3-Hydroxybutanoyl-CoA <=> Crotonoyl-CoA + H2O (R03026, EC 4.2.1.17). Catalysed by enoyl-CoA hydratase: Echs1 (102918810); enoyl-CoA hydratase / 3-hydroxyacyl-CoA dehydrogenase / 3,2-trans-enoyl-CoA isomerase: Ehhadh (102908583); enoyl-CoA hydratase / long-chain 3-hydroxyacyl-CoA dehydrogenase: Hadha (102911658).
(10) (S)-3-Hydroxybutanoyl-CoA <=> Acetoacetyl-CoA. (S)-3-Hydroxybutanoyl-CoA + NAD+ <=> Acetoacetyl-CoA + NADH + H+ (R01975, EC 1.1.1.35). Catalysed by 3-hydroxyacyl-CoA dehydrogenase: Hadh (102905727); enoyl-CoA hydratase / 3-hydroxyacyl-CoA dehydrogenase / 3,2-trans-enoyl-CoA isomerase: Ehhadh.

Further reactions
* Acetoacetyl-CoA => Acetyl-CoA. 2 Acetyl-CoA <=> CoA + Acetoacetyl-CoA (R00238, EC 2.3.1.9). Catalysed by acetyl-CoA C-acetyltransferase: Acat1 (102925324).
* L-Pipecolate => (S)-2,3,4,5-Tetrahydropyridine-2-carboxylate. L-Pipecolate + Oxygen <=> (S)-2,3,4,5-Tetrahydropyridine-2-carboxylate + Hydrogen peroxide (R02204, EC 1.5.3.7). Catalysed by sarcosine oxidase / L-pipecolate oxidase: Pipox (102924420).
* Protein lysine => Procollagen 5-hydroxy-L-lysine. Protein lysine + 2-Oxoglutarate + Oxygen <=> Procollagen 5-hydroxy-L-lysine + Succinate + CO2 (R03376, EC 1.14.11.4). Catalysed by procollagen-lysine,2-oxoglutarate 5-dioxygenase 1: Plod1 (102903449); procollagen-lysine,2-oxoglutarate 5-dioxygenase 2: Plod2 (102905853); lysyl hydroxylase/galactosyltransferase/glucosyltransferase: Plod3 (102907476).
* Procollagen 5-hydroxy-L-lysine => 5-(D-Galactosyloxy)-L-lysine-procollagen. UDP-alpha-D-galactose + Procollagen 5-hydroxy-L-lysine <=> UDP + 5-(D-Galactosyloxy)-L-lysine-procollagen (R03380, EC 2.4.1.50). Catalysed by collagen beta-1,O-galactosyltransferase: Colgalt2 (102926008), Colgalt1 (143269010); lysyl hydroxylase/galactosyltransferase/glucosyltransferase: Plod3.
* L-Hydroxylysine => 5-Phosphooxy-L-lysine. GTP + L-Hydroxylysine <=> GDP + 5-Phosphooxy-L-lysine (R03378, EC 2.7.1.81). Catalysed by hydroxylysine kinase: Hykk (102922512).
* 5-Phosphooxy-L-lysine => L-2-Aminoadipate 6-semialdehyde. 5-Phosphooxy-L-lysine + H2O <=> L-2-Aminoadipate 6-semialdehyde + Ammonia + Orthophosphate (R10270, EC 4.2.3.134). Catalysed by 5-phosphonooxy-L-lysine phospho-lyase: Phykpl (102910921).
* Protein lysine => Protein N6-methyl-L-lysine. Protein lysine + S-Adenosyl-L-methionine <=> Protein N6-methyl-L-lysine + S-Adenosyl-L-homocysteine (R03875, EC 2.1.1.354, 2.1.1.355, 2.1.1.356, 2.1.1.357, 2.1.1.359, 2.1.1.360, 2.1.1.361, 2.1.1.364, 2.1.1.367, 2.1.1.370, 2.1.1.371, 2.1.1.60). Catalysed by [histone H3]-lysine9 N-methyltransferase (ecotropic virus integration site 1 protein): Mecom (102920468); [histone H3]-lysine4 N-trimethyltransferase ASH1L: Ash1l (102924929); [histone H3]-lysine4 N-trimethyltransferase MLL1: Kmt2a (102915115); [histone H3]-lysine4 N-trimethyltransferase MLL2: Kmt2d (102914807); [histone H3]-lysine4 N-trimethyltransferase MLL3: Kmt2c (102910276); [histone H3]-lysine4 N-trimethyltransferase MLL5: Kmt2e (102928167); [histone H3]-lysine9 N-trimethyltransferase SUV39H: Suv39h2 (102917871), Suv39h1 (102925483); [histone H3]-lysine9 N-trimethyltransferase EHMT: Ehmt2 (102918240), Ehmt1 (102927527); [histone H3]-lysine4 N-trimethyltransferase SETD1: Setd1a (102902987), Setd1b (102910607); [histone H3]-lysine36 N-trimethyltransferase: Setd2 (102907614); [histone H3]-lysine36 N-dimethyltransferase NSD2: Nsd2 (102921590); [histone H3]-lysine4 N-dimethyltransferase / [histone H3]-lysine27 N-dimethyltransferase: Nsd3 (102924869); [histone H3]-lysine4/36 N-trimethyltransferase SMYD: Smyd2 (102904708), Smyd3 (102916059), Smyd1 (102920978); [histone H3]-lysine79 N-trimethyltransferase: Dot1l (102923078); [histone H4]-lysine20 N-methyltransferase SETD8: Kmt5a (102917493); [histone H3]-lysine27 N-trimethyltransferase EZH2: Ezh2 (102913802); [histone H3]-lysine4 N-methyltransferase: Setd7 (102915459); [histone H3]-lysine9 N-trimethyltransferase PRDM2: Prdm2 (102904411); [histone H3]-lysine36 N-dimethyltransferase SETMAR: 102920499; [histone H3]-lysine4 N-trimethyltransferase MLL4: Kmt2b (102914548); [histone H3]-lysine36 N-dimethyltransferase NSD1: Nsd1 (102910002); [histone H3]-lysine27 N-trimethyltransferase EZH1: Ezh1 (102907285); [histone H3]-lysine9 N-trimethyltransferase SETDB2: Setdb2 (102906437); calmodulin-lysine N-methyltransferase: Camkmt (102926540); [histone H4]-lysine20 N-methyltransferase PRDM6: Prdm6 (102907364); [histone H3]-lysine4 N-trimethyltransferase PRDM7/9: Prdm9 (102907103); [histone H3]-lysine9 N-methyltransferase: Prdm16 (102902919).
* Protein N6-methyl-L-lysine => Protein N6,N6-dimethyl-L-lysine. S-Adenosyl-L-methionine + Protein N6-methyl-L-lysine <=> S-Adenosyl-L-homocysteine + Protein N6,N6-dimethyl-L-lysine (R04866, EC 2.1.1.354, 2.1.1.355, 2.1.1.356, 2.1.1.357, 2.1.1.359, 2.1.1.360, 2.1.1.362, 2.1.1.370, 2.1.1.371, 2.1.1.60). Catalysed by [histone H3]-lysine4 N-trimethyltransferase ASH1L: Ash1l; [histone H3]-lysine4 N-trimethyltransferase MLL1: Kmt2a; [histone H3]-lysine4 N-trimethyltransferase MLL2: Kmt2d; [histone H3]-lysine4 N-trimethyltransferase MLL3: Kmt2c; [histone H3]-lysine4 N-trimethyltransferase MLL5: Kmt2e; [histone H3]-lysine9 N-trimethyltransferase SUV39H: Suv39h2, Suv39h1; [histone H3]-lysine9 N-trimethyltransferase EHMT: Ehmt2, Ehmt1; [histone H3]-lysine4 N-trimethyltransferase SETD1: Setd1a, Setd1b; [histone H3]-lysine36 N-trimethyltransferase: Setd2; [histone H3]-lysine36 N-dimethyltransferase NSD2: Nsd2; [histone H3]-lysine4 N-dimethyltransferase / [histone H3]-lysine27 N-dimethyltransferase: Nsd3; [histone H3]-lysine4/36 N-trimethyltransferase SMYD: Smyd2, Smyd3, Smyd1; [histone H3]-lysine79 N-trimethyltransferase: Dot1l; [histone H4]-N-methyl-L-lysine20 N-methyltransferase: Kmt5c (102911338), Kmt5b (102926214); [histone H3]-lysine27 N-trimethyltransferase EZH2: Ezh2; [histone H3]-lysine9 N-trimethyltransferase PRDM2: Prdm2; [histone H3]-lysine36 N-dimethyltransferase SETMAR: 102920499; [histone H3]-lysine4 N-trimethyltransferase MLL4: Kmt2b; [histone H3]-lysine36 N-dimethyltransferase NSD1: Nsd1; [histone H3]-lysine27 N-trimethyltransferase EZH1: Ezh1; [histone H3]-lysine9 N-trimethyltransferase SETDB2: Setdb2; calmodulin-lysine N-methyltransferase: Camkmt; [histone H3]-lysine4 N-trimethyltransferase PRDM7/9: Prdm9.
* Protein N6,N6-dimethyl-L-lysine => Protein N6,N6,N6-trimethyl-L-lysine. S-Adenosyl-L-methionine + Protein N6,N6-dimethyl-L-lysine <=> S-Adenosyl-L-homocysteine + Protein N6,N6,N6-trimethyl-L-lysine (R04867, EC 2.1.1.354, 2.1.1.355, 2.1.1.356, 2.1.1.359, 2.1.1.360, 2.1.1.366, 2.1.1.60). Catalysed by [histone H3]-lysine4 N-trimethyltransferase ASH1L: Ash1l; [histone H3]-lysine4 N-trimethyltransferase MLL1: Kmt2a; [histone H3]-lysine4 N-trimethyltransferase MLL2: Kmt2d; [histone H3]-lysine4 N-trimethyltransferase MLL3: Kmt2c; [histone H3]-lysine4 N-trimethyltransferase MLL5: Kmt2e; [histone H3]-lysine9 N-trimethyltransferase SUV39H: Suv39h2, Suv39h1; [histone H3]-lysine9 N-trimethyltransferase EHMT: Ehmt2, Ehmt1; [histone H3]-N6,N6-dimethyl-lysine9 N-methyltransferase: Setdb1 (102920728); [histone H3]-lysine4 N-trimethyltransferase SETD1: Setd1a, Setd1b; [histone H3]-lysine36 N-trimethyltransferase: Setd2; [histone H3]-lysine36 N-dimethyltransferase NSD2: Nsd2; [histone H3]-lysine4 N-dimethyltransferase / [histone H3]-lysine27 N-dimethyltransferase: Nsd3; [histone H3]-lysine4/36 N-trimethyltransferase SMYD: Smyd2, Smyd3, Smyd1; [histone H3]-lysine79 N-trimethyltransferase: Dot1l; [histone H3]-lysine27 N-trimethyltransferase EZH2: Ezh2; [histone H3]-lysine9 N-trimethyltransferase PRDM2: Prdm2; [histone H3]-lysine4 N-trimethyltransferase MLL4: Kmt2b; [histone H3]-lysine36 N-dimethyltransferase NSD1: Nsd1; [histone H3]-lysine27 N-trimethyltransferase EZH1: Ezh1; [histone H3]-lysine9 N-trimethyltransferase SETDB2: Setdb2; calmodulin-lysine N-methyltransferase: Camkmt; [histone H3]-lysine4 N-trimethyltransferase PRDM7/9: Prdm9.
* N6,N6,N6-Trimethyl-L-lysine => (3S)-3-Hydroxy-N6,N6,N6-trimethyl-L-lysine. N6,N6,N6-Trimethyl-L-lysine + 2-Oxoglutarate + Oxygen <=> (3S)-3-Hydroxy-N6,N6,N6-trimethyl-L-lysine + Succinate + CO2 (R03451, EC 1.14.11.8). Catalysed by trimethyllysine dioxygenase: Tmlhe (102919963).
* 4-Trimethylammoniobutanal => 4-Trimethylammoniobutanoate. 4-Trimethylammoniobutanal + NAD+ + H2O <=> 4-Trimethylammoniobutanoate + NADH + H+ (R03283, EC 1.2.1.3, 1.2.1.47). Catalysed by aldehyde dehydrogenase (NAD+): Aldh3a2 (102908721), Aldh2 (102922105), Aldh1b1 (102924712); aldehyde dehydrogenase family 9 member A1: Aldh9a1 (102913414); aldehyde dehydrogenase family 7 member A1: Aldh7a1.

Modules complete in this genome
* Lysine degradation, lysine => saccharopine => acetoacetyl-CoA (M00032)
